Organism: Rattus norvegicus (translated from human by orthology)

Regulation collected from pathway and interaction resources:
1. Phosphorylation at Ser221 by Pdpk1 [HPRD, KEA, PhosphoSite, REACH, SIGNOR, phosphoELM; PMID 10480933, 18767875, 20058876, 9430688, 7642538, 27028868]; [this gene product] [KEA, SIGNOR; PMID 10480933, 7642538, 9430688, 20048145]; Pdk1 [KEA, REACH, Sparser; PMID 10480933, 17192257, 7642538, 16458888]; Mapk3 [NCI-PID, SIGNOR; PMID 15342917, 8387505, 9430688]; Mapk1 [NCI-PID, SIGNOR; PMID 15342917, 8387505, 9430688]; Rps6ka3 [KEA; PMID 10480933, 7642538, 9430688]; Rps6ka2 [KEA; PMID 10480933, 7642538, 9430688]; Pdpk1 [PhosphoSite, SIGNOR; PMID 10480933]; [this gene product] [PhosphoSite, SIGNOR; PMID 20048145]; Mapk1 [SIGNOR; PMID 9430688]; Ppm1d [KEA; PMID 7642538]
2. Phosphorylation at Thr359 by Mapk1 [HPRD, KEA, NCI-PID, SIGNOR; PMID 18212344, 18669648, 18691976, 19651622, 20068231, 9430688, 17081983, 14966081, 15342917, 8387505]; Mapk3 [KEA, NCI-PID, PhosphoSite, SIGNOR; PMID 9430688, 14966081, 15342917, 8387505]; Mapk1 [PhosphoSite, SIGNOR; PMID 9430688]
3. Phosphorylation at Ser363 by Mapk1 [HPRD, KEA, NCI-PID, SIGNOR; PMID 12618428, 18669648, 18691976, 19651622, 20068231, 9430688, 17081983, 14966081, 15342917, 8387505]; Mapk3 [KEA, NCI-PID, PhosphoSite, SIGNOR; PMID 9430688, 14966081, 15342917, 8387505]; Mapk1 [PhosphoSite, SIGNOR; PMID 9430688]; Prkca [KEA; PMID 9430688]
4. Phosphorylation at Ser380 by [this gene product] [HPRD, KEA, Reactome, Sparser; PMID 10648825, 12618428, 18669648, 18691976, 19651622, 20068231, 9430688, 29802988]; Mapk3 [NCI-PID, PhosphoSite, SIGNOR; PMID 11335727, 11532940, 15342917, 8387505, 9430688]; Mapk1 [NCI-PID, PhosphoSite, SIGNOR; PMID 11335727, 11532940, 15342917, 8387505, 9430688]; Mapk1 [SIGNOR; PMID 9430688]; Rps6kb1 [KEA; PMID 9430688]; [this gene product] [PhosphoSite]; Map3k8 [PhosphoSite]
5. Phosphorylation at Thr573 by Mapk1 [KEA, NCI-PID, PhosphoSite, SIGNOR; PMID 9430688, 15342917, 8387505, 9687510]; Mapk3 [KEA, NCI-PID, PhosphoSite, SIGNOR; PMID 9430688, 15342917, 8387505]; Mapk1 [PhosphoSite, SIGNOR; PMID 9430688, 9687510]
6. Phosphorylation at Ser732 by Mapk3 [NCI-PID, SIGNOR; PMID 15342917, 8387505, 9430688]; Mapk1 [NCI-PID, SIGNOR; PMID 15342917, 8387505, 9430688]; [this gene product] [KEA; PMID 12832467]; [this gene product] [PhosphoSite]

Target: Rps6ka1
Identifier: Q63531
Protein name: Ribosomal protein S6 kinase alpha-1